XMP biosynthesis via salvage pathway in Eubacterium aggregans

Class: Purine metabolism. Proteins placed by automatic annotation (unreviewed entries).

Sub-pathway: XMP from xanthine
Step 1 of 1: xanthine phosphoribosyltransferase (EC 2.4.2.22). Genes: xpt (SAMN04515656_1196, A0A1H4CZ38)
  XMP + diphosphate = xanthine + 5-phospho-alpha-D-ribose 1-diphosphate [RHEA:10800]
